MLOC_19175 targets
Hordeum vulgare, PlantRegMap

Method: promoter scan with the factor's binding motif, no further support

Genes with the motif in their promoter (234):
MLOC_74251 MLOC_12967 MLOC_75101 MLOC_64555 MLOC_44175 MLOC_78282 MLOC_59997 MLOC_53964 MLOC_5217 MLOC_8120 MLOC_15832 MLOC_26887 MLOC_72365 MLOC_6156 MLOC_16652 MLOC_13886 MLOC_71497 MLOC_58287 MLOC_34525 MLOC_67356 MLOC_56369 MLOC_58644 MLOC_14280 MLOC_49005 MLOC_31665
MLOC_73747 MLOC_63087 MLOC_44415 MLOC_1107 MLOC_1081 MLOC_64399 MLOC_15543 MLOC_8492 MLOC_54463 MLOC_43541 MLOC_71418 MLOC_49087 MLOC_5070 MLOC_25818 MLOC_73916 MLOC_2207 MLOC_27539 MLOC_19702 MLOC_55032 MLOC_31320 MLOC_34636 MLOC_19592 MLOC_62464 MLOC_50030 MLOC_79955
MLOC_11869 MLOC_39327 MLOC_75825 MLOC_54117 MLOC_62344 MLOC_18359 MLOC_23189 MLOC_5946 MLOC_45554 MLOC_36357 MLOC_37205 MLOC_37752 MLOC_72349 MLOC_22833 MLOC_7058 MLOC_11389 MLOC_61297 MLOC_5772 MLOC_6527 MLOC_65644 MLOC_75215 MLOC_17191 MLOC_70775 MLOC_11979 MLOC_17820
MLOC_65985 MLOC_15631 MLOC_12637 MLOC_44597 MLOC_30192 MLOC_18781 MLOC_74682 MLOC_44424 MLOC_20960 MLOC_10651 MLOC_48911 MLOC_20487 MLOC_74531 MLOC_66935 MLOC_61784 MLOC_5585 MLOC_78196 MLOC_60245 MLOC_44355 MLOC_5001 MLOC_5739 MLOC_9973 MLOC_72735 MLOC_41465 MLOC_15416
MLOC_44404 MLOC_11036 MLOC_2917 MLOC_74226 MLOC_45727 MLOC_46547 MLOC_4067 MLOC_59725 MLOC_11854 MLOC_28582 MLOC_59341 MLOC_71931 MLOC_28044 MLOC_50844 MLOC_5735 MLOC_2950 MLOC_20548 MLOC_7266 MLOC_79728 MLOC_13156 MLOC_70799 MLOC_38579 MLOC_4997 MLOC_46635 MLOC_59143
MLOC_50327 MLOC_11116 MLOC_14402 MLOC_63706 MLOC_13163 MLOC_6556 MLOC_63270 MLOC_45421 MLOC_9911 MLOC_48157 MLOC_14367 MLOC_10833 MLOC_66113 MLOC_72677 MLOC_1982 MLOC_8944 MLOC_74888 MLOC_67628 MLOC_14852 MLOC_53035 MLOC_26105 MLOC_67215 MLOC_81636 MLOC_61153 MLOC_65224
MLOC_11874 MLOC_21442 MLOC_67928 MLOC_5944 MLOC_69265 MLOC_74100 MLOC_6557 MLOC_11678 MLOC_47465 MLOC_63287 MLOC_67023 MLOC_70101 MLOC_59788 MLOC_5523 MLOC_14665 MLOC_58483 MLOC_56651 MLOC_59678 MLOC_6034 MLOC_78591 MLOC_45241 MLOC_9826 MLOC_7972 MLOC_69019 MLOC_51841
MLOC_57192 MLOC_60784 MLOC_51028 MLOC_74636 MLOC_37282 MLOC_58526 MLOC_14372 MLOC_2849 MLOC_81952 MLOC_18857 MLOC_6353 MLOC_21773 MLOC_34470 MLOC_53418 MLOC_5591 MLOC_61466 MLOC_57730 MLOC_56161 MLOC_29992 MLOC_69656 MLOC_55154 MLOC_65731 MLOC_78993 MLOC_34311 MLOC_39888
MLOC_68071 MLOC_34251 MLOC_6424 MLOC_51142 MLOC_35785 MLOC_4770 MLOC_39105 MLOC_16610 MLOC_13781 MLOC_27324 MLOC_78521 MLOC_18867 MLOC_10084 MLOC_51011 MLOC_5608 MLOC_21310 MLOC_60754 MLOC_19633 MLOC_54763 MLOC_68885 MLOC_69453 MLOC_22171 MLOC_26940 MLOC_32526 MLOC_11817
MLOC_23044 MLOC_8028 MLOC_79731 MLOC_67109 MLOC_54883 MLOC_68791 MLOC_23755 MLOC_6318 MLOC_11149
